Organism: Equus caballus

Receptors in cell-cell communication lists:
- CCR1: listed by ConnectomeDB2025; inferred from the human pair; PMID 15039444
- CCR2: listed by ConnectomeDB2025; inferred from the human pair; PMID 15207250
- CCR3: listed by ConnectomeDB2025; inferred from the human pair; PMID 10488147, 15207250, 16339911
- CCR5: listed by ConnectomeDB2025; inferred from the human pair; PMID 15039444
- CX3CR1: listed by ConnectomeDB2025; inferred from the human pair; PMID 20974991, 36790376

Ligand: CCL26